# Nicotinate and nicotinamide metabolism - Oenanthe melanoleuca (Eastern black-eared wheatear)
KEGG pathway oma00760
Organism: Oenanthe melanoleuca (Eastern black-eared wheatear) (Eukaryotes > Animals > Birds > Passeriformes)
Projected from a reference pathway through KEGG orthologs, so not all of it need apply to this organism.
Class: Metabolism > Metabolism of cofactors and vitamins

[NAD biosynthesis, aspartate => quinolinate => NAD (module M00115, partly present)]
(1) L-Aspartate => Iminoaspartate. Reaction R00481 or R07410 or R07407. No gene is listed for this step.
(2) Iminoaspartate => Quinolinate. Reaction R04292. No gene is listed for this step.
(3) Quinolinate => Nicotinate D-ribonucleotide. Nicotinate D-ribonucleotide + Diphosphate + CO2 <=> Quinolinate + 5-Phospho-alpha-D-ribose 1-diphosphate (R03348, EC 2.4.2.19). Catalysed by nicotinate-nucleotide pyrophosphorylase (carboxylating): QPRT (130266161).
(4) Nicotinate D-ribonucleotide <=> Deamino-NAD+. ATP + Nicotinate D-ribonucleotide <=> Diphosphate + Deamino-NAD+ (R03005, EC 2.7.7.1, 2.7.7.18). Catalysed by nicotinamide mononucleotide adenylyltransferase: NMNAT2 (130255997), NMNAT3 (130256882), NMNAT1 (130261589).
(5) Deamino-NAD+ => NAD+. ATP + Deamino-NAD+ + L-Glutamine + H2O <=> AMP + Diphosphate + NAD+ + L-Glutamate (R00257, EC 6.3.5.1). Catalysed by NAD+ synthase (glutamine-hydrolysing): NADSYN1 (130253949).

[Further reactions]
- Nicotinate D-ribonucleotide <=> Nicotinate. Nicotinate D-ribonucleotide + Diphosphate + ADP + Orthophosphate <=> Nicotinate + 5-Phospho-alpha-D-ribose 1-diphosphate + ATP + H2O + H+ (R01724, EC 6.3.4.21). Catalysed by nicotinate phosphoribosyltransferase: NAPRT (130250445).
- Nicotinate D-ribonucleotide => Nicotinate D-ribonucleoside. Nicotinate D-ribonucleotide + H2O <=> Nicotinate D-ribonucleoside + Orthophosphate (R03346, EC 3.1.3.5). Catalysed by 5'-nucleotidase: NT5C1B (130251321), 130253939, NT5C2 (130254589), NT5M (130259338), NT5C (130260362), 130262012, NT5C1A (130262306); 5'-nucleotidase: NT5E (130250804).
- Nicotinate D-ribonucleoside <=> Nicotinate. Nicotinate D-ribonucleoside + Orthophosphate <=> Nicotinate + alpha-D-Ribose 1-phosphate + H+ (R02295, EC 2.4.2.1). Catalysed by purine-nucleoside phosphorylase: 130257634, PNP (130263297).
- Nicotinate D-ribonucleoside => Nicotinate D-ribonucleotide. Nicotinate D-ribonucleotide + ADP <=> Nicotinate D-ribonucleoside + ATP (R03347, EC 2.7.1.173). Catalysed by nicotinamide/nicotinate riboside kinase: 130257301, NMRK2 (130264421).
- Deamino-NAD+ => Nicotinate D-ribonucleotide. Deamino-NAD+ + H2O <=> AMP + Nicotinate D-ribonucleotide (R03004, EC 3.6.1.22, 3.6.1.9). Catalysed by ectonucleotide pyrophosphatase/phosphodiesterase family member 1/3: ENPP1 (130251307), ENPP3 (130251618); NAD+ diphosphatase: NUDT13 (130255205), NUDT12 (130264924).
- NAD+ => Nicotinamide. NAD+ + H2O <=> Nicotinamide + ADP-ribose (R00102, EC 3.2.2.6). Catalysed by ADP-ribosyl cyclase 1: CD38 (130252738); ADP-ribosyl cyclase 2: BST1 (130252873); NAD(+) hydrolase SARM1: SARM1 (130260760).
- 1-Methylnicotinamide => N1-Methyl-4-pyridone-5-carboxamide. 1-Methylnicotinamide + Oxygen + H2O <=> N1-Methyl-4-pyridone-5-carboxamide + Hydrogen peroxide + H+ (R04085, EC 1.2.3.1). Catalysed by aldehyde oxidase: AOX1 (130255249).
- 1-Methylnicotinamide => N1-Methyl-2-pyridone-5-carboxamide. 1-Methylnicotinamide + Oxygen + H2O <=> N1-Methyl-2-pyridone-5-carboxamide + Hydrogen peroxide + H+ (R08408, EC 1.2.3.1). Catalysed by aldehyde oxidase: AOX1.
- NAD+ => Nicotinamide D-ribonucleotide. NAD+ + H2O <=> AMP + Nicotinamide D-ribonucleotide (R00103, EC 3.6.1.22, 3.6.1.9). Catalysed by ectonucleotide pyrophosphatase/phosphodiesterase family member 1/3: ENPP1, ENPP3; NAD+ diphosphatase: NUDT13, NUDT12.
- Nicotinamide D-ribonucleotide <=> NAD+. ATP + Nicotinamide D-ribonucleotide <=> Diphosphate + NAD+ (R00137, EC 2.7.7.1, 2.7.7.18). Catalysed by nicotinamide mononucleotide adenylyltransferase: NMNAT2, NMNAT3, NMNAT1.
- NAD+ => NADP+. ATP + NAD+ <=> ADP + NADP+ (R00104, EC 2.7.1.23). Catalysed by NAD+ kinase: NADK (130261603), NADK2 (130265166).
- NADP+ => Nicotinamide. NADP+ + Nicotinate <=> Nicotinamide + Nicotinic acid adenine dinucleotide phosphate (R00119, EC 2.4.99.20). Catalysed by ADP-ribosyl cyclase 1: CD38; ADP-ribosyl cyclase 2: BST1.
- NAD+ => Nicotinamide. NAD+ + Histone N6-acetyl-L-lysine + H2O <=> Nicotinamide + Histone-L-lysine + O-Acetyl-ADP-ribose + H+ (R10633, EC 2.3.1.286). Catalysed by NAD-dependent protein deacetylase sirtuin 1: SIRT1 (130254690); NAD-dependent protein deacetylase sirtuin 2: SIRT2 (130262769); NAD-dependent protein deacetylase sirtuin 3: SIRT3 (130253958); NAD-dependent protein deacetylase/lipoamidase sirtuin 4: SIRT4 (130259783); NAD-dependent protein deacetylase sirtuin 5: SIRT5 (130249300); NAD-dependent protein deacetylase sirtuin 6: SIRT6 (130264546); NAD-dependent protein deacetylase sirtuin 7: SIRT7 (130260416).
- NAD+ => Nicotinamide. NAD+ + Protein N6-acetyl-L-lysine + H2O <=> Nicotinamide + Protein lysine + O-Acetyl-ADP-ribose + H+ (R10634, EC 2.3.1.286). Catalysed by NAD-dependent protein deacetylase sirtuin 1: SIRT1; NAD-dependent protein deacetylase sirtuin 2: SIRT2; NAD-dependent protein deacetylase sirtuin 3: SIRT3; NAD-dependent protein deacetylase/lipoamidase sirtuin 4: SIRT4; NAD-dependent protein deacetylase sirtuin 5: SIRT5; NAD-dependent protein deacetylase sirtuin 6: SIRT6; NAD-dependent protein deacetylase sirtuin 7: SIRT7.
- NAD+ <=> NADP+. NADPH + NAD+ + H+ <=> NADP+ + NADH + H+ (R13176, EC 7.1.1.1). Catalysed by proton-translocating NAD(P)+ transhydrogenase: NNT (130265608).
- Nicotinamide D-ribonucleotide <=> Nicotinamide. Nicotinamide D-ribonucleotide + Diphosphate <=> Nicotinamide + 5-Phospho-alpha-D-ribose 1-diphosphate (R01271, EC 2.4.2.12). Catalysed by nicotinamide phosphoribosyltransferase: NAMPT (130266631).
- Nicotinamide D-ribonucleotide => Nicotinamide-beta-riboside. Nicotinamide D-ribonucleotide + H2O <=> Nicotinamide-beta-riboside + Orthophosphate (R02323, EC 3.1.3.5). Catalysed by 5'-nucleotidase: NT5C1B, 130253939, NT5C2, NT5M, NT5C, 130262012, NT5C1A; 5'-nucleotidase: NT5E.
- Nicotinamide-beta-riboside <=> Nicotinamide. Nicotinamide-beta-riboside + Orthophosphate <=> Nicotinamide + alpha-D-Ribose 1-phosphate (R02294, EC 2.4.2.1). Catalysed by purine-nucleoside phosphorylase: 130257634, PNP.
- Nicotinamide-beta-riboside => Nicotinamide D-ribonucleotide. ATP + Nicotinamide-beta-riboside <=> ADP + Nicotinamide D-ribonucleotide (R02324, EC 2.7.1.22). Catalysed by nicotinamide/nicotinate riboside kinase: 130257301, NMRK2.

[Modules complete in this genome]
- NAD biosynthesis, tryptophan => quinolinate => NAD (M00912)
